A KEGG organism pathway
Organism: Pseudarthrobacter quantipunctorum (Prokaryotes > Bacteria > Actinomycetota > Pseudarthrobacter)
Projected from a reference pathway through KEGG orthologs, so not all of it need apply to this organism.
Only part of this genome's gene assignments is listed here.

Reactions
* Propenoyl-CoA <=> 3-Hydroxypropionyl-CoA. 3-Hydroxypropionyl-CoA <=> Propenoyl-CoA + H2O (R03045, EC 4.2.1.17). Catalysed by enoyl-CoA hydratase: WHH00_16050.
* 3-Oxopropanoate => Acetyl-CoA. 3-Oxopropanoate + CoA + NAD+ <=> Acetyl-CoA + CO2 + NADH + H+ (R00705, EC 1.2.1.18, 1.2.1.27). Catalysed by malonate-semialdehyde dehydrogenase (acetylating) / methylmalonate-semialdehyde dehydrogenase: WHH00_14620.
* 3-Oxopropanoate => Acetyl-CoA. 3-Oxopropanoate + CoA + NADP+ <=> Acetyl-CoA + CO2 + NADPH + H+ (R00706, EC 1.2.1.18). Catalysed by malonate-semialdehyde dehydrogenase (acetylating) / methylmalonate-semialdehyde dehydrogenase: WHH00_14620.
* (Z)-But-2-ene-1,2,3-tricarboxylate <=> (2S,3R)-3-Hydroxybutane-1,2,3-tricarboxylate. (2S,3R)-3-Hydroxybutane-1,2,3-tricarboxylate <=> (Z)-But-2-ene-1,2,3-tricarboxylate + H2O (R04425, EC 4.2.1.99). Catalysed by aconitate hydratase A / 2-methylisocitrate dehydratase: WHH00_10770.
* (2S,3R)-3-Hydroxybutane-1,2,3-tricarboxylate <=> Succinate. (2S,3R)-3-Hydroxybutane-1,2,3-tricarboxylate <=> Pyruvate + Succinate (R00409, EC 4.1.3.30). Catalysed by isocitrate/methylisocitrate lyase: aceA (WHH00_15650); methylisocitrate lyase: prpB (WHH00_11330).
* Propanoyl-CoA <=> Propionyladenylate. Propionyladenylate + CoA <=> AMP + Propanoyl-CoA (R00926, EC 6.2.1.1). Catalysed by acetyl-CoA synthetase: acs (WHH00_02645).
* Propionyladenylate <=> Propanoate. ATP + Propanoate <=> Diphosphate + Propionyladenylate (R01354, EC 6.2.1.1). Catalysed by acetyl-CoA synthetase: acs.
* Propanoyl phosphate <=> Propanoyl-CoA. Propanoyl-CoA + Orthophosphate <=> Propanoyl phosphate + CoA (R00921, EC 2.3.1.8). Catalysed by phosphate acetyltransferase: pta (WHH00_03310).
* Enzyme N6-(S-propyldihydrolipoyl)lysine => Enzyme N6-(dihydrolipoyl)lysine + Propanoyl-CoA. Propanoyl-CoA + Enzyme N6-(dihydrolipoyl)lysine <=> CoA + Enzyme N6-(S-propyldihydrolipoyl)lysine (R10998, EC 2.3.1.168). Catalysed by 2-oxoisovalerate dehydrogenase E2 component (dihydrolipoyl transacylase): WHH00_19160.
* Enzyme N6-(dihydrolipoyl)lysine => Enzyme N6-(lipoyl)lysine. Enzyme N6-(dihydrolipoyl)lysine + NAD+ <=> Enzyme N6-(lipoyl)lysine + NADH + H+ (R07618, EC 1.8.1.4). Catalysed by dihydrolipoyl dehydrogenase: lpdA (WHH00_10915).
* beta-Alanine <=> 3-Oxopropanoate. beta-Alanine + 2-Oxoglutarate <=> 3-Oxopropanoate + L-Glutamate (R00908, EC 2.6.1.19). Catalysed by 4-aminobutyrate aminotransferase / (S)-3-amino-2-methylpropionate transaminase / 5-aminovalerate transaminase: gabT (WHH00_04280).
* (S)-Methylmalonate semialdehyde => Propanoyl-CoA. (S)-Methylmalonate semialdehyde + CoA + NAD+ <=> Propanoyl-CoA + CO2 + NADH + H+ (R00935, EC 1.2.1.27). Catalysed by malonate-semialdehyde dehydrogenase (acetylating) / methylmalonate-semialdehyde dehydrogenase: WHH00_14620.
* Succinate <=> Succinyl-CoA. ATP + Succinate + CoA <=> ADP + Orthophosphate + Succinyl-CoA (R00405, EC 6.2.1.5). Catalysed by succinyl-CoA synthetase alpha subunit: sucD (WHH00_14655); succinyl-CoA synthetase beta subunit: sucC (WHH00_14660).

This pathway is Propanoate metabolism - Pseudarthrobacter quantipunctorum.
KEGG pathway pqa00640
Class: Metabolism > Carbohydrate metabolism

Modules complete in this genome
* Methylcitrate cycle (M00982)
